Oxidative phosphorylation - Microbacterium arborescens
KEGG pathway mark00190
Organism: Microbacterium arborescens (Prokaryotes > Bacteria > Actinomycetota > Microbacterium)
Genes are placed on KEGG's reference pathway by orthology. The organism may not use every step.
Class: Metabolism > Energy metabolism

Reactions
* Succinate + Quinone => Fumarate + Hydroquinone. Quinone + Succinate <=> Hydroquinone + Fumarate (R02164, EC 1.3.5.1). Catalysed by succinate dehydrogenase flavoprotein subunit: sdhA (QUC20_12370); succinate dehydrogenase iron-sulfur subunit: QUC20_12375; succinate dehydrogenase cytochrome b subunit: sdhC (QUC20_12360); succinate dehydrogenase membrane anchor subunit: QUC20_12365.

Other genes on the map
* QUC20_09225: FAD-dependent oxidoreductase [K03885; EC 1.6.5.9]
* QUC20_05970: Rieske 2Fe-2S domain-containing protein [K03890; EC 7.1.1.8]
* QUC20_05965: cytochrome bc complex cytochrome b subunit [K03891; EC 7.1.1.8]
* QUC20_05975: cytochrome c [K03889; EC 7.1.1.8]
* QUC20_06140: heme o synthase [K02257; EC 2.5.1.141]
* QUC20_05955: cytochrome c oxidase subunit 4 [K27109; EC 7.1.1.9]
* QUC20_05980: heme-copper oxidase subunit III [K02276; EC 7.1.1.9]
* ctaD (QUC20_05950): cytochrome c oxidase subunit I [K02274; EC 7.1.1.9]
* coxB (QUC20_05945): cytochrome c oxidase subunit II [K02275; EC 7.1.1.9]
* QUC20_06150: COX15/CtaA family protein [K02259; EC 1.17.99.9]
* QUC20_04335: cytochrome ubiquinol oxidase subunit I [K00425; EC 7.1.1.7]
* cydB (QUC20_04330): cytochrome d ubiquinol oxidase subunit II [K00426; EC 7.1.1.7]
* atpA (QUC20_11320): F0F1 ATP synthase subunit alpha [K02111; EC 7.1.2.2, 7.2.2.1]
* atpD (QUC20_11310): F0F1 ATP synthase subunit beta [K02112; EC 7.1.2.2, 7.2.2.1]
* QUC20_11315: F0F1 ATP synthase subunit gamma [K02115]
* QUC20_11325: F0F1 ATP synthase subunit delta [K02113]
* QUC20_11305: F0F1 ATP synthase subunit epsilon [K02114]
* atpB (QUC20_11340): F0F1 ATP synthase subunit A [K02108]
* QUC20_11330: F0F1 ATP synthase subunit B [K02109]
* atpE (QUC20_11335): ATP synthase F0 subunit C [K02110]
* QUC20_01375: inorganic diphosphatase [K01507; EC 3.6.1.1]
* QUC20_10580: RNA degradosome polyphosphate kinase [K00937; EC 2.7.4.1]
* ppk2 (QUC20_08865): polyphosphate kinase 2 [K22468; EC 2.7.4.34]

Modules complete in this genome
* Succinate dehydrogenase, prokaryotes (M00149)
* Cytochrome bc1 complex respiratory unit (M00151)
* Cytochrome c oxidase, prokaryotes (M00155)
* F-type ATPase, prokaryotes and chloroplasts (M00157)
